Icmt
Organism: Rattus norvegicus (translated from human by orthology)
Evidence: text mining, prediction, high-throughput screens or automatic expansion of pathway diagrams; not curated as such by hand
Identifier: Q9WVM4
Protein name: Protein-S-isoprenylcysteine O-methyltransferase

Text-mined or predicted regulation:
Transcription factors without a cited paper, each regulates transcription of Icmt: Esr1 [PAZAR, DoRothEA confidence D]; Gtf2b [ENCODE-proximal]